MapMan bin: protein > postranslational modification;RNA
Species: Chlamydomonas reinhardtii
Database: MapMan bin assignment (MapMan 3, JGI v5.5)
Parent bin: protein
Child terms with annotated genes: protein > postranslational modification;RNA > processing (1); protein > postranslational modification;RNA > regulation of transcription (6); protein > postranslational modification;RNA > RNA binding (1)

protein > postranslational modification;RNA > processing (1):
- CHLRE_08g380600v5 (uncharacterized protein)

protein > postranslational modification;RNA > regulation of transcription (6):
CHLRE_01g042050v5 CHLRE_03g195850v5 CHLRE_04g213904v5 CHLRE_08g371052v5 CHLRE_14g615000v5 CHLRE_14g615100v5

protein > postranslational modification;RNA > RNA binding (1):
CHLRE_06g290450v5
